Thiamine diphosphate biosynthesis in Rufibacter immobilis

Class: Cofactor biosynthesis. Proteins placed by automatic annotation (unreviewed entries).

Sub-pathway: thiamine phosphate from 4-amino-2-methyl-5-diphosphomethylpyrimidine and 4-methyl-5-(2-phosphoethyl)-thiazole
Step 1 of 1: thiamine phosphate synthase (EC 2.5.1.3). Genes: thiE (EFA69_13790, A0A3M9MR92)
  2-(2-carboxy-4-methylthiazol-5-yl)ethyl phosphate + 4-amino-2-methyl-5-(diphosphooxymethyl)pyrimidine + 2 H(+) = thiamine phosphate + CO2 + diphosphate [RHEA:47848]
  4-methyl-5-(2-phosphooxyethyl)-thiazole + 4-amino-2-methyl-5-(diphosphooxymethyl)pyrimidine + H(+) = thiamine phosphate + diphosphate [RHEA:22328]
  2-[(2R,5Z)-2-carboxy-4-methylthiazol-5(2H)-ylidene]ethyl phosphate + 4-amino-2-methyl-5-(diphosphooxymethyl)pyrimidine + 2 H(+) = thiamine phosphate + CO2 + diphosphate [RHEA:47844]

Sub-pathway: thiamine diphosphate from thiamine phosphate
Step 1 of 1: thiamine-phosphate kinase (EC 2.7.4.16). Genes: thiL (EFA69_05590, A0A3M9N3K5)
  thiamine phosphate + ATP = thiamine diphosphate + ADP [RHEA:15913]

Not placed at a step:
Member: phosphomethylpyrimidine synthase (EC 4.1.99.17). Genes: thiC (EFA69_13795, A0A3M9MNY2)
  5-amino-1-(5-phospho-beta-D-ribosyl)imidazole + S-adenosyl-L-methionine = 4-amino-2-methyl-5-(phosphooxymethyl)pyrimidine + CO + 5'-deoxyadenosine + formate + L-methionine + 3 H(+) [RHEA:24840]
Member: thiazole synthase (EC 2.8.1.10). Genes: thiG (EFA69_13785, A0A3M9MPT6)
  [ThiS sulfur-carrier protein]-C-terminal-Gly-aminoethanethioate + 2-iminoacetate + 1-deoxy-D-xylulose 5-phosphate = [ThiS sulfur-carrier protein]-C-terminal Gly-Gly + 2-[(2R,5Z)-2-carboxy-4-methylthiazol-5(2H)-ylidene]ethyl phosphate + 2 H2O + H(+) [RHEA:26297]
